# Thhalv10003365m.g targets

Organism: Eutrema salsugineum
Source: PlantRegMap
Method: promoter motif matches that lie in conserved elements or pass the FunTFBS conservation filter

Targets with a functional binding site (FunTFBS) (69):
Thhalv10000783m.g Thhalv10000882m.g Thhalv10002032m.g Thhalv10002281m.g Thhalv10002333m.g Thhalv10002371m.g Thhalv10002468m.g Thhalv10002703m.g Thhalv10002887m.g Thhalv10003676m.g Thhalv10003845m.g Thhalv10004654m.g Thhalv10006131m.g Thhalv10006463m.g Thhalv10007061m.g Thhalv10008035m.g Thhalv10008061m.g Thhalv10008203m.g Thhalv10008509m.g Thhalv10008668m.g Thhalv10008886m.g Thhalv10009525m.g Thhalv10009887m.g Thhalv10010341m.g Thhalv10010407m.g
Thhalv10011051m.g Thhalv10011196m.g Thhalv10011714m.g Thhalv10011786m.g Thhalv10012044m.g Thhalv10012719m.g Thhalv10012817m.g Thhalv10013110m.g Thhalv10013653m.g Thhalv10013916m.g Thhalv10014120m.g Thhalv10014661m.g Thhalv10015901m.g Thhalv10016221m.g Thhalv10016856m.g Thhalv10017035m.g Thhalv10018492m.g Thhalv10019182m.g Thhalv10019285m.g Thhalv10019366m.g Thhalv10019492m.g Thhalv10019877m.g Thhalv10020096m.g Thhalv10020257m.g Thhalv10020258m.g
Thhalv10020801m.g Thhalv10021006m.g Thhalv10021182m.g Thhalv10021457m.g Thhalv10022886m.g Thhalv10024543m.g Thhalv10024806m.g Thhalv10025227m.g Thhalv10025590m.g Thhalv10026232m.g Thhalv10026475m.g Thhalv10026728m.g Thhalv10027389m.g Thhalv10027864m.g Thhalv10028744m.g Thhalv10028806m.g Thhalv10028808m.g Thhalv10029034m.g Thhalv10029237m.g

Targets with a motif in a conserved element (166):
Thhalv10000010m.g, Thhalv10000163m.g, Thhalv10000279m.g, Thhalv10000409m.g, Thhalv10000496m.g, Thhalv10000553m.g, Thhalv10000690m.g, Thhalv10000785m.g, Thhalv10001103m.g, Thhalv10001130m.g, Thhalv10001452m.g, Thhalv10001477m.g, Thhalv10001530m.g, Thhalv10001698m.g, Thhalv10002559m.g, Thhalv10002594m.g, Thhalv10002632m.g, Thhalv10003631m.g, Thhalv10003723m.g, Thhalv10003832m.g, Thhalv10004001m.g, Thhalv10004094m.g, Thhalv10004232m.g, Thhalv10004390m.g, Thhalv10004775m.g,
Thhalv10005017m.g, Thhalv10005070m.g, Thhalv10005149m.g, Thhalv10005610m.g, Thhalv10005716m.g, Thhalv10005757m.g, Thhalv10005798m.g, Thhalv10006212m.g, Thhalv10006369m.g, Thhalv10006641m.g, Thhalv10006752m.g, Thhalv10006776m.g, Thhalv10006826m.g, Thhalv10006900m.g, Thhalv10007164m.g, Thhalv10007294m.g, Thhalv10007302m.g, Thhalv10007369m.g, Thhalv10007436m.g, Thhalv10007711m.g, Thhalv10007787m.g, Thhalv10007812m.g, Thhalv10007861m.g, Thhalv10008218m.g, Thhalv10008402m.g,
Thhalv10008563m.g, Thhalv10008697m.g, Thhalv10008828m.g, Thhalv10008907m.g, Thhalv10008915m.g, Thhalv10008998m.g, Thhalv10009009m.g, Thhalv10009117m.g, Thhalv10009213m.g, Thhalv10009773m.g, Thhalv10010052m.g, Thhalv10010233m.g, Thhalv10010517m.g, Thhalv10010641m.g, Thhalv10011234m.g, Thhalv10011242m.g, Thhalv10011254m.g, Thhalv10011527m.g, Thhalv10011589m.g, Thhalv10011997m.g, Thhalv10012185m.g, Thhalv10012351m.g, Thhalv10012374m.g, Thhalv10012473m.g, Thhalv10012542m.g,
Thhalv10012679m.g, Thhalv10012758m.g, Thhalv10012799m.g, Thhalv10012832m.g, Thhalv10012922m.g, Thhalv10012995m.g, Thhalv10013202m.g, Thhalv10013655m.g, Thhalv10013736m.g, Thhalv10013834m.g, Thhalv10014460m.g, Thhalv10014546m.g, Thhalv10014874m.g, Thhalv10014959m.g, Thhalv10015167m.g, Thhalv10015363m.g, Thhalv10015445m.g, Thhalv10015529m.g, Thhalv10015727m.g, Thhalv10015756m.g, Thhalv10015831m.g, Thhalv10015885m.g, Thhalv10016026m.g, Thhalv10016362m.g, Thhalv10016532m.g,
Thhalv10016882m.g, Thhalv10016938m.g, Thhalv10017809m.g, Thhalv10017949m.g, Thhalv10018324m.g, Thhalv10018339m.g, Thhalv10018677m.g, Thhalv10018746m.g, Thhalv10018852m.g, Thhalv10019495m.g, Thhalv10019770m.g, Thhalv10020315m.g, Thhalv10020346m.g, Thhalv10020490m.g, Thhalv10020599m.g, Thhalv10020698m.g, Thhalv10021157m.g, Thhalv10021227m.g, Thhalv10021462m.g, Thhalv10021487m.g, Thhalv10021509m.g, Thhalv10021909m.g, Thhalv10022174m.g, Thhalv10022191m.g, Thhalv10023343m.g,
Thhalv10023397m.g, Thhalv10023512m.g, Thhalv10023584m.g, Thhalv10023824m.g, Thhalv10023924m.g, Thhalv10024235m.g, Thhalv10024423m.g, Thhalv10024559m.g, Thhalv10024561m.g, Thhalv10024564m.g, Thhalv10024865m.g, Thhalv10024872m.g, Thhalv10025007m.g, Thhalv10025112m.g, Thhalv10025157m.g, Thhalv10025591m.g, Thhalv10025798m.g, Thhalv10025828m.g, Thhalv10026097m.g, Thhalv10026261m.g, Thhalv10026575m.g, Thhalv10026724m.g, Thhalv10026903m.g, Thhalv10027218m.g, Thhalv10027250m.g,
Thhalv10027252m.g, Thhalv10027380m.g, Thhalv10027773m.g, Thhalv10028132m.g, Thhalv10028144m.g, Thhalv10028160m.g, Thhalv10028221m.g, Thhalv10028284m.g, Thhalv10028398m.g, Thhalv10028451m.g, Thhalv10028542m.g, Thhalv10028630m.g, Thhalv10028649m.g, Thhalv10028775m.g, Thhalv10028860m.g, Thhalv10028947m.g
